A KEGG organism pathway
Organism: Drosophila grimshawi (Eukaryotes > Animals > Insects > Diptera)
Genes are placed on KEGG's reference pathway by orthology. The organism may not use every step.

Genes
* Dhc64C (6558005): dynein heavy chain, cytoplasmic isoform X7 [K10413]
* btv (6562196): cytoplasmic dynein 2 heavy chain 1 [K10414]
* 6564872: cytoplasmic dynein 1 intermediate chain isoform X1 [K10415]
* Dlic (6564924): cytoplasmic dynein 1 light intermediate chain 1 [K10416]
* 6567076: cytoplasmic dynein 2 light intermediate chain 1 [K10417]
* 6562862: dynein light chain 1, cytoplasmic [K10418]
* 6562863: dynein light chain 1, cytoplasmic [K10418]
* 6565763: dynein light chain 1, cytoplasmic [K10418]
* 6559074: dynein light chain roadblock-type 2 [K10419]
* robl (6559075): dynein light chain roadblock-type 2 [K10419]
* 6559210: dynein light chain roadblock-type 2 [K10419]
* 6563481: dynein light chain roadblock-type 1 [K10419]
* robl22E (6566512): dynein light chain roadblock-type 2 [K10419]
* 6568875: dynein light chain roadblock-type 2 [K10419]
* Dlc90F (6563247): dynein light chain Tctex-type [K10420]
* Dhc62B (6557880): dynein axonemal heavy chain 12 [K10408]
* Dnah3 (6558889): dynein axonemal heavy chain 3 isoform X1 [K10408]
* Dhc36C (6562740): dynein axonemal heavy chain 7 [K10408]
* Dhc98D (6563702): dynein axonemal heavy chain 10 [K10408]
* Dhc1 (6564254): dynein axonemal heavy chain 5 [K10408]
* Dhc16F (6564588): dynein axonemal heavy chain 6 [K10408]
* 6567222: LOW QUALITY PROTEIN: dynein beta chain, ciliary [K10408]
* Dhc93AB (6567565): dynein beta chain, ciliary [K10408]
* 6571048: dynein intermediate chain 2, ciliary [K10409]
* Dnai2 (6556728): dynein intermediate chain 3, ciliary isoform X2 [K11143]
* mmm (6557885): dynein axonemal intermediate chain 3 [K24722]
* Dic61B (6556839): dynein axonemal intermediate chain 1 [K24723]
* 6559013: dynein axonemal intermediate chain 4 [K24723]
* Dnali1 (6563154): putative inner dynein arm light chain, axonemal [K10410]
* ODA-Dnal1 (6561192): dynein axonemal light chain 1 [K10411]
* 6561648: dynein axonemal light chain 1 [K10411]
* 6559953: dynein axonemal light chain 4 [K10412]
* DCTN1-p150 (6557901): dynactin subunit 1 [K04648]
* DCTN2-p50 (6568703): dynactin subunit 2 [K10424]
* DCTN3-p24 (6559846): uncharacterized protein LOC6559846 [K10425]
* DCTN4-p62 (6561038): dynactin subunit 4 [K10426]
* DCTN5-p25 (6561573): dynactin subunit 5 [K10427]
* DCTN6-p27 (6566592): dynactin subunit 6 [K10428]
* Arp1 (6567661): actin-related protein 1 [K16575]
* Arp10 (6564540): actin-related protein 10 [K16576]
* cpa (6560585): F-actin-capping protein subunit alpha [K10364]
* cpb (6562354): F-actin-capping protein subunit beta [K10365]
* 6558468: bicaudal D-related protein homolog isoform X1 [K16756]
* hook (6561923): protein hook [K16536]
* alphaTub67C (6557573): tubulin alpha-4 chain [K07374]
* alphaTub84B (6563921): tubulin alpha-1 chain [K07374]
* 6568140: tubulin alpha chain [K07374]
* alphaTub85E (6569996): tubulin alpha-2 chain [K07374]
* betaTub60D (6560280): tubulin beta-3 chain [K07375]
* betaTub56D (6560351): tubulin beta-1 chain [K07375]
* betaTub85D (6563086): tubulin beta-2 chain [K07375]
* betaTub65B (6565009): probable tubulin beta chain CG32396 [K07375]
* betaTub97EF (6568549): tubulin beta chain isoform X1 [K07375]
* gammaTub23C (6562259): tubulin gamma-1 chain isoform X2 [K10389]
* gammaTub37C (6566854): tubulin gamma-2 chain [K10389]
* Khc (6559312): kinesin heavy chain [K10396; EC 5.6.1.3]
* Klc (6556583): kinesin light chain [K10407]
* Klp64D (6558543): kinesin-like protein KIF3A [K10394]
* Klp68D (6558214): kinesin-like protein Klp68D [K20196]
* Kap3 (6565043): kinesin-associated protein 3 [K25388]
* Kif3C (6570335): osmotic avoidance abnormal protein 3 [K20198]
* unc-104 (6569056): kinesin-like protein unc-104 isoform X13 [K10392]
* 6560773: transcription factor SPT20 homolog [K17914]
* Khc-73 (6560895): kinesin-like protein KIF13A isoform X4 [K17914]
* neb (6566528): kinesin-like protein KIF14 [K17915]
* Klp98A (6567941): kinesin-like protein Klp98A isoform X1 [K17916]
* 6565594: chromosome-associated kinesin KIF4 [K10395]
* 6565595: chromosome-associated kinesin KIF4 [K10395]
* Klp31E (6566968): kinesin-like protein KIF21A isoform X2 [K24185]
* Klp61F (6556987): kinesin-like protein Klp61F isoform X1 [K10398]
* sub (6559914): kinesin-like protein subito [K10402]
* pav (6558629): kinesin-like protein KIF23 [K17387]
* 6566760: kinesin-like protein KIN-7I isoform X1 [K11498]
* Klp67A (6557284): kinesin-like protein KIF18A [K10401]
* Kif19A (6570412): kinesin-like protein KIF19 isoform X1 [K10401]
* 6562892: kinesin-like protein CG14535 [K10404]
* Klp10A (6566353): kinesin-like protein Klp10A isoform X1 [K10393]
* Klp59C (6569169): kinesin-like protein Klp59C [K10393]
* Klp59D (6570728): kinesin-like protein Klp59C [K10393]
* 6567741: protein claret segregational [K10405; EC 5.6.1.4]
* Myo61F (6557881): unconventional myosin IC isoform X2 [K10356]
* Myo31DF (6562641): unconventional myosin ID [K10356]
* Myo95E (6563486): unconventional myosin-Ia isoform X1 [K10356]
* ninaC (6567118): neither inactivation nor afterpotential protein [K08834; EC 2.7.11.1]

The pathway described above: Motor proteins - Drosophila grimshawi
KEGG pathway dgr04814
Class: Cellular Processes > Cell motility
